One subsystem of AGORA2 Eggerthella lenta 16A, a genome-scale metabolic model of Eggerthella lenta 16A, version 2.01: 5 reactions and 12 genes.

1. O-Acylcarnitine acylhydrolase
   H2O + O-Acylcarnitine ⇌ R total + L-Carnitine + H+  (cytosol)
   Genes: Eggerthella_lenta_16A.CDS.2758 or Eggerthella_lenta_16A.CDS.2758_CDS

2. crotonobetainyl-CoA: carnitine CoA transferase, EC 2.8.3.21
   L-Carnitine + crotonobetainyl-CoA ⇌ L-Carnitinyl-CoA + crotonobetaine  (cytosol)
   Genes: Eggerthella_lenta_16A.CDS.895 or Eggerthella_lenta_16A.CDS.895_CDS

3. Acetyl Coenzyme A Acp Transacylase, EC 2.3.1.38
   acyl carrier protein + Acetyl-CoA ⇌ Acetyl-ACP + CoA  (cytosol)
   Genes: (Eggerthella_lenta_16A.CDS.735_CDS or Eggerthella_lenta_16A.CDS.735) and (Eggerthella_lenta_16A.CDS.2641 or Eggerthella_lenta_16A.CDS.2641_CDS)

4. Malonyl Coenzyme A-Acp Transacylase, EC 2.3.1.85
   acyl carrier protein + Malonyl-CoA ⇌ CoA + Malonyl-[acyl-carrier protein]  (cytosol)
   Genes: Eggerthella_lenta_16A.CDS.733 or Eggerthella_lenta_16A.CDS.733_CDS

5. Palmitoyl-CoA:retinol O-acyltransferase
   O2 + Palmitoyl-CoA (n-C16:0CoA) + All-trans-Retinol → Retinyl Palmitate + CoA + H2O  (cytosol)
   Genes: Eggerthella_lenta_16A.CDS.1461_CDS or Eggerthella_lenta_16A.CDS.1461

Subsystem: Fatty acid oxidation